Coenzyme A biosynthesis in Aquariibacter albus

Class: Cofactor biosynthesis. Proteins placed by automatic annotation (unreviewed entries).

Sub-pathway: CoA from (R)-pantothenate
Step 1 of 5: pantothenate kinase (EC 2.7.1.33). Genes: coaX (H4F90_13995, A0A839HUB0)
  (R)-pantothenate + ATP = (R)-4'-phosphopantothenate + ADP + H(+) [RHEA:16373]
Step 3 of 5: phosphopantothenoylcysteine decarboxylase (EC 4.1.1.36); phosphopantothenate--cysteine ligase (CTP) (EC 6.3.2.5). Genes: coaBC (H4F90_06300, A0A839HJ61)
  N-[(R)-4-phosphopantothenoyl]-L-cysteine + H(+) = (R)-4'-phosphopantetheine + CO2 [RHEA:16793]
  (R)-4'-phosphopantothenate + L-cysteine + CTP = N-[(R)-4-phosphopantothenoyl]-L-cysteine + CMP + diphosphate + H(+) [RHEA:19397]
Step 4 of 5: pantetheine-phosphate adenylyltransferase (EC 2.7.7.3). Genes: coaD (H4F90_09100, A0A839HHX7)
  (R)-4'-phosphopantetheine + ATP + H(+) = 3'-dephospho-CoA + diphosphate [RHEA:19801]
Step 5 of 5: dephospho-CoA kinase (EC 2.7.1.24). Genes: coaE (H4F90_11815, A0A839HJR4)
  3'-dephospho-CoA + ATP = ADP + CoA + H(+) [RHEA:18245]
